Purine nucleoside salvage in Caloramator proteoclasticus DSM 10124

Class: Purine metabolism. Proteins placed by automatic annotation (unreviewed entries).

Member: purine-nucleoside phosphorylase (EC 2.4.2.1). Genes: SAMN02746091_00326 (A0A1M4TA03)
  a purine 2'-deoxy-D-ribonucleoside + phosphate = a purine nucleobase + 2-deoxy-alpha-D-ribose 1-phosphate [RHEA:36431]
